SNF8: predicted functional interactions
Reactome functional interaction network. Organism: Homo sapiens.

SNF8 has a predicted functional interaction (classifier score) with PSMD3 (0.94), RILP (0.89), VTI1B (0.88).